L-methionine biosynthesis II (plants)

Organism: Brassica oleracea var. oleracea
Source: Boleracea_oleraceaCyc enzyme list, placed on PMN pathways by enzyme name (computationally predicted pathway/genome database)

Identifier: PWY-702
Synonyms: L-methionine biosynthesis via O-phospho-homoserine
Pathway class: L-methionine De Novo Biosynthesis
Part of: superpathway of L-lysine, L-threonine and L-methionine biosynthesis II
Evidence in the reference record: computational

Summary (from the reference record of this pathway):
Methionine biosynthesis in plants differs from that in microorganisms. O-phospho-homoserine, instead of O-succinyl-homoserine, is the intermediate converting homoserine to cystathionine. Plants can utilize 5-methyltetrahydropteroyltriglutamate, S-methylmethionine, and S-adenosylmethionine as methyl donors in converting homocysteine to methionine.

Reaction steps:
1. L-homoserine + ATP => H+ + O-phospho-L-homoserine + ADP (EC 2.7.1.39; HOMOSERKIN-RXN)
   enzyme: homoserine kinase, encoded by Bo9g024410, Bo7g014700, Bo3g092290, Bo7g078370
2. L-cysteine + O-phospho-L-homoserine => L-cystathionine + phosphate (EC 2.5.1.48; CYSPH-RXN)
   no enzyme is linked to this step in the database
3. L-cystathionine => 2-aminoprop-2-enoate + L-homocysteine (EC 4.4.1.8; RXN-15131)
   no enzyme is linked to this step in the database
4. 2-aminoprop-2-enoate => 2-iminopropanoate (RXN-15124; spontaneous)
5. 2-iminopropanoate + H2O => pyruvate + ammonium (EC 3.5.99.10; RXN-15127; spontaneous)
   enzyme: 2-iminopropanoate deaminase, encoded by Bo1g108930, Bo1g108910, Bo1g108900, Bo5g109710
6. 5-methyltetrahydropteroyl tri-L-glutamate + L-homocysteine => tetrahydropteroyl tri-L-glutamate + L-methionine (EC 2.1.1.14; HOMOCYSMET-RXN)
   enzyme: cobalamin-independent homocysteine transmethylase, encoded by Bo3g012860, Bo9g150140, Bo5g148720, Bo01425s010, Bo9g159630, Bo3g057170, Bo3g015480, Bo2g014090
   follows step 3

Genes (16): Bo9g024410, Bo7g014700, Bo3g092290, Bo7g078370, Bo1g108930, Bo1g108910, Bo1g108900, Bo5g109710, Bo3g012860, Bo9g150140, Bo5g148720, Bo01425s010, Bo9g159630, Bo3g057170, Bo3g015480, Bo2g014090
